MapMan bin: Protein biosynthesis > ribosome biogenesis > small ribosomal subunit (SSU) > SSU processome > pre-40S ribosomal subunit nuclear assembly > assembly factor (FAP7)
Species: Glycine max
Database: MapMan bin assignment (PLAZA 5.0)
Identifier: 17.1.3.2.1.15
Parent bin: Protein biosynthesis > ribosome biogenesis > small ribosomal subunit (SSU) > SSU processome > pre-40S ribosomal subunit nuclear assembly

Genes assigned to this bin (3):
- Glyma.10G187200
- LOC100306226 (putative adenylate kinase)
- LOC100810701 (adenylate kinase isoenzyme 6 homolog)
